Schizosaccharomyces_pombe (Yeast-Species-GEMs, models): Biosynthesis of amino acids
Organism: Schizosaccharomyces pombe
129 reactions and 95 genes.

reaction | equation | compartment | EC | gene rule | PMID
2-deoxy-D-arabino-heptulosonate 7-phosphate synthetase | D-erythrose 4-phosphate + H2O + phosphoenolpyruvate -> 7-phospho-2-dehydro-3-deoxy-D-arabino-heptonic acid + phosphate | mitochondrion | 2.5.1.54 | AROF_SCHPO or AROG_SCHPO | -
2-oxo-4-methyl-3-carboxypentanoate decarboxylation | (2S)-2-isopropyl-3-oxosuccinate + H+ -> 4-methyl-2-oxopentanoate + carbon dioxide | mitochondrion | 2.6.1.42 | BCA1_SCHPO | -
leucine transaminase | 2-oxoglutarate + L-leucine <-> 4-methyl-2-oxopentanoate + L-glutamate | mitochondrion | 2.6.1.42 | BCA1_SCHPO | -
acteylornithine transaminase | 2-acetamido-5-oxopentanoate + L-glutamate -> 2-oxoglutarate + N(2)-acetyl-L-ornithine | mitochondrion | 2.6.1.11 | ARGD_SCHPO | -
isoleucine transaminase | 2-oxoglutarate + L-isoleucine <-> (S)-3-methyl-2-oxopentanoate + L-glutamate | mitochondrion | 2.6.1.42 | BCA1_SCHPO | -
aspartate transaminase | L-glutamate + oxaloacetate -> 2-oxoglutarate + L-aspartate | mitochondrion | 2.6.1.1 | AATM_SCHPO | -
L-alanine transaminase | 2-oxoglutarate + L-alanine <-> L-glutamate + pyruvate | mitochondrion | 2.6.1.2 | ALAT_SCHPO | -
N-acteylglutamate synthase | acetyl-CoA + L-glutamate <-> coenzyme A + H+ + N-acetyl-L-glutamate | mitochondrion | 2.3.1.1, 2.3.1.35 | NAGS_SCHPO or ARGJ_SCHPO | -
acetylglutamate kinase | ATP + N-acetyl-L-glutamate -> ADP + N-acetyl-L-gamma-glutamyl phosphate | mitochondrion | 1.2.1.38, 2.7.2.8 | ARG56_SCHPO | -
N-acetyl-g-glutamyl-phosphate reductase | H+ + N-acetyl-L-gamma-glutamyl phosphate + NADPH -> 2-acetamido-5-oxopentanoate + NADP(+) + phosphate | mitochondrion | 1.2.1.38, 2.7.2.8 | ARG56_SCHPO | -
isocitrate dehydrogenase | isocitrate + NADP(+) -> 2-oxoglutarate + carbon dioxide + NADPH | mitochondrion | 1.1.1.42 | IDHP_SCHPO | -
L-erythro-4-hydroxyglutamate:2-oxoglutarate aminotransferase | 2-oxoglutarate + erythro-4-hydroxy-L-glutamic acid -> 4-hydroxy-2-oxoglutarate + L-glutamate | mitochondrion | 2.6.1.1 | AATM_SCHPO | -
ornithine transacetylase | L-glutamate + N(2)-acetyl-L-ornithine -> N-acetyl-L-glutamate + ornithine | mitochondrion | 2.3.1.1, 2.3.1.35 | ARGJ_SCHPO | -
valine transaminase, mitochondiral | 2-oxoglutarate + L-valine <-> 3-methyl-2-oxobutanoate + L-glutamate | mitochondrion | 2.6.1.42 | BCA1_SCHPO | -
2-isopropylmalate synthase | 3-methyl-2-oxobutanoate + acetyl-CoA + H2O -> 2-isopropylmalate + coenzyme A + H+ | mitochondrion | 2.3.3.13 | LEU1_SCHPO | -
homocitrate synthase | 2-oxoglutarate + acetyl-CoA + H2O -> coenzyme A + H+ + homocitrate | mitochondrion | 2.3.3.14 | HOSM_SCHPO | -
2-methylcitrate dehydratase | homocitrate <-> but-1-ene-1,2,4-tricarboxylic acid + H2O | mitochondrion | 4.2.1.36 | NUP_SCHPO or LYS4_SCHPO | -
homoacontinate hydratase | but-1-ene-1,2,4-tricarboxylic acid + H2O <-> homoisocitrate | mitochondrion | 4.2.1.36 | ACON2_SCHPO or NUP_SCHPO or LYS4_SCHPO or ACON_SCHPO | -
homoisocitrate dehydrogenase | homoisocitrate + NAD -> 2-oxoadipic acid + carbon dioxide + H+ + NADH | mitochondrion | 1.1.1.87 | LYS12_SCHPO | -
2-aceto-2-hydroxybutanoate synthase | 2-oxobutanoate + H+ + pyruvate -> (S)-2-acetyl-2-hydroxybutanoate + carbon dioxide | mitochondrion | 2.2.1.6 | (ILV6_SCHPO and ILVB_SCHPO) or ILVB_SCHPO | -
ketol-acid reductoisomerase (2-aceto-2-hydroxybutanoate) | (S)-2-acetyl-2-hydroxybutanoate + H+ + NADPH -> (2R,3R)-2,3-dihydroxy-3-methylpentanoate + NADP(+) | mitochondrion | 1.1.1.86 | ILV5_SCHPO | -
dihydroxy-acid dehydratase (2,3-dihydroxy-3-methylpentanoate) | (2R,3R)-2,3-dihydroxy-3-methylpentanoate -> (S)-3-methyl-2-oxopentanoate + H2O | mitochondrion | 4.2.1.9 | ILV3_SCHPO | -
acetolactate synthase | H+ + 2 pyruvate -> 2-acetyllactic acid + carbon dioxide | mitochondrion | 2.2.1.6 | (ILV6_SCHPO and ILVB_SCHPO) or ILVB_SCHPO | -
acetohydroxy acid isomeroreductase | 2-acetyllactic acid + H+ + NADPH -> (R)-2,3-dihydroxy-3-methylbutanoate + NADP(+) | mitochondrion | 1.1.1.86 | ILV5_SCHPO | -
dihydroxy-acid dehydratase (2,3-dihydroxy-3-methylbutanoate) | (R)-2,3-dihydroxy-3-methylbutanoate -> 3-methyl-2-oxobutanoate + H2O | mitochondrion | 4.2.1.9 | ILV3_SCHPO | -
3-isopropylmalate dehydratase | (2R,3S)-3-isopropylmalate <-> 2-isopropylmaleic acid + H2O | cytoplasm | 4.2.1.33 | LEUC_SCHPO | -
2-isopropylmalate hydratase | 2-isopropylmaleic acid + H2O <-> 2-isopropylmalate | cytoplasm | 4.2.1.33 | LEUC_SCHPO | -
3-isopropylmalate dehydrogenase | (2R,3S)-3-isopropylmalate + NAD -> (2S)-2-isopropyl-3-oxosuccinate + H+ + NADH | cytoplasm | 1.1.1.85 | LEU3_SCHPO | -
2-oxo-4-methyl-3-carboxypentanoate decarboxylation | (2S)-2-isopropyl-3-oxosuccinate + H+ -> 4-methyl-2-oxopentanoate + carbon dioxide | cytoplasm | 2.6.1.42 | BCA1_SCHPO | -
leucine transaminase | 2-oxoglutarate + L-leucine <-> 4-methyl-2-oxopentanoate + L-glutamate | cytoplasm | 2.6.1.42 | BCA1_SCHPO | -
2-aminoadipate transaminase | 2-oxoadipic acid + L-glutamate <-> 2-oxoglutarate + L-2-aminoadipate | cytoplasm | 2.6.1.39, 2.6.1.57, 2.6.1.7 | YDT4_SCHPO or AATR2_SCHPO or AATR3_SCHPO or AATR1_SCHPO | -
aspartate transaminase | 2-oxoglutarate + L-aspartate <-> L-glutamate + oxaloacetate | cytoplasm | 2.6.1.1 | AATC_SCHPO or AATM_SCHPO | -
glutamate 5-kinase | ATP + L-glutamate -> ADP + L-gamma-glutamyl phosphate | cytoplasm | 2.7.2.11 | PROB_SCHPO | -
glutamate-5-semialdehyde dehydrogenase | H+ + L-gamma-glutamyl phosphate + NADPH -> L-glutamic 5-semialdehyde + NADP(+) + phosphate | cytoplasm | 1.2.1.41 | PROA_SCHPO | -
isocitrate dehydrogenase (NADP) | isocitrate + NADP(+) -> 2-oxoglutarate + carbon dioxide + NADPH | cytoplasm | 1.1.1.42 | IDHP_SCHPO | -
glutamate synthase (NADH2) | 2-oxoglutarate + H+ + L-glutamine + NADH -> 2 L-glutamate + NAD | cytoplasm | 1.4.1.14 | GLT1_SCHPO | -
glutamine synthetase | ammonium + ATP + L-glutamate -> ADP + H+ + L-glutamine + phosphate | cytoplasm | 6.3.1.2 | GLNA_SCHPO | -
anthranilate synthase | chorismate + L-glutamine -> anthranilate + H+ + L-glutamate + pyruvate | cytoplasm | 4.1.3.27 | TRPE_SCHPO and TRPG_SCHPO | -
anthranilate phosphoribosyltransferase | anthranilate + PRPP -> diphosphate + N-(5-phospho-beta-D-ribosyl)anthranilate | cytoplasm | 2.4.2.18 | TRPD_SCHPO | -
histidinol-phosphate transaminase | 3-(imidazol-4-yl)-2-oxopropyl dihydrogen phosphate + L-glutamate -> 2-oxoglutarate + L-histidinol phosphate | cytoplasm | 2.6.1.9 | HIS8_SCHPO | -
isoleucine transaminase | 2-oxoglutarate + L-isoleucine <-> (S)-3-methyl-2-oxopentanoate + L-glutamate | cytoplasm | 2.6.1.42 | BCA1_SCHPO | -
phenylalanine transaminase | 2-oxoglutarate + L-phenylalanine <-> keto-phenylpyruvate + L-glutamate | cytoplasm | 2.6.1.39, 2.6.1.57 | AATR2_SCHPO or AATR3_SCHPO or AATR1_SCHPO | -
phosphoserine transaminase | 3-phospho-hydroxypyruvate + L-glutamate -> 2-oxoglutarate + 3-phospho-serine | cytoplasm | 2.6.1.52 | SERC_SCHPO | -
L-erythro-4-hydroxyglutamate:2-oxoglutarate aminotransferase | 2-oxoglutarate + erythro-4-hydroxy-L-glutamic acid -> 4-hydroxy-2-oxoglutarate + L-glutamate | cytoplasm | 2.6.1.1 | AATC_SCHPO | -
saccharopine dehydrogenase (NADP, L-glutamate forming) | H+ + L-allysine + L-glutamate + NADPH -> H2O + L-saccharopine + NADP(+) | cytoplasm | 1.5.1.10 | LYS9_SCHPO | -
saccharopine dehydrogenase (NAD, L-lysine forming) | H2O + L-saccharopine + NAD -> 2-oxoglutarate + H+ + L-lysine + NADH | cytoplasm | 1.5.1.7 | LYS1_SCHPO | -
tryptophan transaminase | 2-oxoglutarate + L-tryptophan -> indole-3-pyruvate + L-glutamate | cytoplasm | 2.6.1.39, 2.6.1.57 | AATR2_SCHPO or AATR3_SCHPO or AATR1_SCHPO | -
tyrosine transaminase | 3-(4-hydroxyphenyl)pyruvate + L-glutamate <-> 2-oxoglutarate + L-tyrosine | cytoplasm | 2.6.1.39, 2.6.1.57 | AATR2_SCHPO or AATR3_SCHPO or AATR1_SCHPO | -
valine transaminase | 2-oxoglutarate + L-valine <-> 3-methyl-2-oxobutanoate + L-glutamate | cytoplasm | 2.6.1.42 | BCA1_SCHPO | -
2-isopropylmalate synthase | 3-methyl-2-oxobutanoate + acetyl-CoA + H2O -> 2-isopropylmalate + coenzyme A + H+ | cytoplasm | 2.3.3.13 | LEU1_SCHPO | -
phosphoserine phosphatase (L-serine) | 3-phospho-serine + H2O -> L-serine + phosphate | cytoplasm | 3.1.3.3 | SERB_SCHPO | -
glycine hydroxymethyltransferase | L-serine + THF <-> 5,10-methylenetetrahydrofolate + H2O + L-glycine | cytoplasm | 2.1.2.1 | GLYD_SCHPO or GLYM_SCHPO | -
tryptophan synthase (indoleglycerol phosphate) | 1-C-(indol-3-yl)glycerol 3-phosphate + L-serine -> glyceraldehyde 3-phosphate + H2O + L-tryptophan | cytoplasm | 4.2.1.20 | TRP_SCHPO | -
fructose-bisphosphate aldolase | D-fructose 1,6-bisphosphate <-> dihydroxyacetone phosphate + glyceraldehyde 3-phosphate | cytoplasm | 4.1.2.13 | ALF_SCHPO | -
D-fructose 1-phosphate D-glyceraldehyde-3-phosphate-lyase | D-fructose 1-phosphate <-> D-glyceraldehyde + dihydroxyacetone phosphate | cytoplasm | 4.1.2.13 | ALF_SCHPO | -
sedoheptulose 1,7-bisphosphate D-glyceraldehyde-3-phosphate-lyase | sedoheptulose 1,7-bisphosphate <-> D-erythrose 4-phosphate + dihydroxyacetone phosphate | cytoplasm | 4.1.2.13 | ALF_SCHPO | -
3-deoxy-D-arabino-heptulosonate 7-phosphate synthetase | D-erythrose 4-phosphate + H2O + phosphoenolpyruvate -> 7-phospho-2-dehydro-3-deoxy-D-arabino-heptonic acid + phosphate | cytoplasm | 2.5.1.54 | AROG_SCHPO or AROF_SCHPO | -
3-dehydroquinate synthase | 7-phospho-2-dehydro-3-deoxy-D-arabino-heptonic acid -> 3-dehydroquinate + phosphate | cytoplasm | 1.1.1.25, 2.5.1.19, 2.7.1.71, 4.2.1.10, 4.2.3.4 | ARO1_SCHPO | -
3-dehydroquinate dehydratase | 3-dehydroquinate -> 3-dehydroshikimate + H2O | cytoplasm | 1.1.1.25, 2.5.1.19, 2.7.1.71, 4.2.1.10, 4.2.3.4 | ARO1_SCHPO | -
shikimate dehydrogenase | 3-dehydroshikimate + H+ + NADPH -> NADP(+) + shikimate | cytoplasm | 1.1.1.25, 2.5.1.19, 2.7.1.71, 4.2.1.10, 4.2.3.4 | ARO1_SCHPO | -
shikimate kinase | ATP + shikimate -> 3-phosphoshikimic acid + ADP + H+ | cytoplasm | 1.1.1.25, 2.5.1.19, 2.7.1.71, 4.2.1.10, 4.2.3.4 | ARO1_SCHPO | -
3-phosphoshikimate 1-carboxyvinyltransferase | 3-phosphoshikimic acid + phosphoenolpyruvate -> 5-O-(1-carboxyvinyl)-3-phosphoshikimic acid + phosphate | cytoplasm | 1.1.1.25, 2.5.1.19, 2.7.1.71, 4.2.1.10, 4.2.3.4 | ARO1_SCHPO | -
chorismate synthase | 5-O-(1-carboxyvinyl)-3-phosphoshikimic acid -> chorismate + phosphate | cytoplasm | 4.2.3.5 | AROC_SCHPO | -
chorismate mutase | chorismate -> prephenate | cytoplasm | 5.4.99.5 | CHMU_SCHPO | -
prephenate dehydratase | H+ + prephenate -> carbon dioxide + H2O + keto-phenylpyruvate | cytoplasm | 4.2.1.51 | PHA2_SCHPO | -
transaldolase | glyceraldehyde 3-phosphate + sedoheptulose 7-phosphate <-> D-erythrose 4-phosphate + D-fructose 6-phosphate | cytoplasm | 2.2.1.2 | TAL1_SCHPO | -
transketolase 2 | D-erythrose 4-phosphate + D-xylulose 5-phosphate <-> D-fructose 6-phosphate + glyceraldehyde 3-phosphate | cytoplasm | 2.2.1.1 | TKT_SCHPO | -
phosphofructokinase | ATP + D-fructose 6-phosphate -> ADP + D-fructose 1,6-bisphosphate + H+ | cytoplasm | 2.7.1.11 | PFKA_SCHPO | -
glyceraldehyde-3-phosphate dehydrogenase | glyceraldehyde 3-phosphate + NAD + phosphate <-> 1,3-bisphospho-D-glycerate + H+ + NADH | cytoplasm | 1.2.1.12 | G3P1_SCHPO or G3P1_SCHPO | -
diphosphoglyceromutase | 1,3-bisphospho-D-glycerate <-> 2,3-bisphospho-D-glyceric acid + H+ | cytoplasm | 5.4.2.11 | PMGY_SCHPO | -
phosphoglycerate kinase | 1,3-bisphospho-D-glycerate + ADP <-> 3-phosphonato-D-glycerate(3-) + ATP | cytoplasm | 2.7.2.3 | PGK_SCHPO | -
phosphoglycerate dehydrogenase | 3-phosphonato-D-glycerate(3-) + NAD -> 3-phospho-hydroxypyruvate + H+ + NADH | cytoplasm | 1.1.1.399, 1.1.1.95 | SERA_SCHPO | -
phosphoglycerate mutase | 3-phosphonato-D-glycerate(3-) <-> 2-phospho-D-glyceric acid | cytoplasm | 5.4.2.11 | YFFL_SCHPO or PMGY_SCHPO | -
enolase | 2-phospho-D-glyceric acid <-> H2O + phosphoenolpyruvate | cytoplasm | 4.2.1.11 | ENO12_SCHPO or ENO11_SCHPO | -
pyruvate kinase | ADP + H+ + phosphoenolpyruvate -> ATP + pyruvate | cytoplasm | 2.7.1.40 | KPYK_SCHPO | -
pyruvate carboxylase | ATP + bicarbonate + pyruvate -> ADP + H+ + oxaloacetate + phosphate | cytoplasm | 6.4.1.1 | PYC_SCHPO | -
transketolase 1 | D-xylulose 5-phosphate + ribose-5-phosphate <-> glyceraldehyde 3-phosphate + sedoheptulose 7-phosphate | cytoplasm | 2.2.1.1 | TKT_SCHPO | -
triose-phosphate isomerase | dihydroxyacetone phosphate <-> glyceraldehyde 3-phosphate | cytoplasm | 5.3.1.1 | TPIS_SCHPO | -
phosphofructokinase (s7p) | ATP + sedoheptulose 7-phosphate -> ADP + H+ + sedoheptulose 1,7-bisphosphate | cytoplasm | 2.7.1.11 | PFKA_SCHPO | -
histidinol-phosphatase | H2O + L-histidinol phosphate -> L-histidinol + phosphate | cytoplasm | 3.1.3.15 | HIS9_SCHPO | -
histidinol dehydrogenase | H2O + L-histidinol + 2 NAD -> 3 H+ + L-histidine + 2 NADH | cytoplasm | 1.1.1.23, 3.5.4.19, 3.6.1.31 | HISX_SCHPO or HIS2_SCHPO | -
Imidazole-glycerol-3-phosphate synthase | 5-[(5-phospho-1-deoxy-D-ribulos-1-ylamino)methylideneamino]-1-(5-phospho-D-ribosyl)imidazole-4-carboxamide + L-glutamine -> AICAR + D-erythro-1-(imidazol-4-yl)glycerol 3-phosphate + H+ + L-glutamate | cytoplasm | 2.4.2.-, 4.1.3.- | HIS5_SCHPO | -
imidazoleglycerol-phosphate dehydratase | D-erythro-1-(imidazol-4-yl)glycerol 3-phosphate -> 3-(imidazol-4-yl)-2-oxopropyl dihydrogen phosphate + H2O | cytoplasm | 4.2.1.19 | HIS7_SCHPO | -
4-hydroxy-L-threonine synthase | 4-(phosphonooxy)-L-threonine + H2O -> 4-hydroxy-L-threonine + phosphate | cytoplasm | 4.2.3.1 | THRC_SCHPO | -
aspartate kinase | ATP + L-aspartate -> 4-phospho-L-aspartate + ADP | cytoplasm | 2.7.2.4 | AK_SCHPO | -
aspartate-semialdehyde dehydrogenase | 4-phospho-L-aspartate + H+ + NADPH -> L-aspartate 4-semialdehyde + NADP(+) + phosphate | cytoplasm | 1.2.1.11 | DHAS_SCHPO | -
homoserine dehydrogenase (NADH) | H+ + L-aspartate 4-semialdehyde + NADH -> L-homoserine + NAD | cytoplasm | 1.1.1.3 | DHOM_SCHPO | -
homoserine kinase | ATP + L-homoserine -> ADP + H+ + O-phospho-L-homoserine | cytoplasm | 2.7.1.39 | KHSE_SCHPO | -
threonine synthase | H2O + O-phospho-L-homoserine -> L-threonine + phosphate | cytoplasm | 4.2.3.1 | THRC_SCHPO | -
threonine aldolase | L-threonine -> acetaldehyde + L-glycine | cytoplasm | 4.1.2.48 | GLY1_SCHPO | -
homoserine dehydrogenase (NADP) | H+ + L-aspartate 4-semialdehyde + NADPH -> L-homoserine + NADP(+) | cytoplasm | 1.1.1.3 | DHOM_SCHPO | -
citrate synthase | acetyl-CoA + H2O + oxaloacetate -> citrate + coenzyme A + H+ | mitochondrion | 2.3.3.1 | CISY_SCHPO | -
citrate to cis-aconitate(3-) | citrate <-> cis-aconitate + H2O | mitochondrion | 4.2.1.3 | ACON2_SCHPO or ACON_SCHPO | -
cis-aconitate(3-) to isocitrate | cis-aconitate + H2O <-> isocitrate | mitochondrion | 4.2.1.3 | ACON2_SCHPO or ACON_SCHPO | -
isocitrate dehydrogenase (NAD+) | isocitrate + NAD -> 2-oxoglutarate + carbon dioxide + NADH | mitochondrion | 1.1.1.41 | IDH1_SCHPO and IDH2_SCHPO | -
citrate to cis-aconitate(3-), cytoplasmic | citrate <-> cis-aconitate + H2O | cytoplasm | 4.2.1.3 | ACON2_SCHPO or ACON_SCHPO | -
cis-aconitate(3-) to isocitrate | cis-aconitate + H2O <-> isocitrate | cytoplasm | 4.2.1.3 | ACON2_SCHPO or ACON_SCHPO | -
cysteine synthase | hydrogen sulfide + O-acetyl-L-serine -> acetate + H+ + L-cysteine | cytoplasm | 2.5.1.47, 2.5.1.49 | CYSD_SCHPO | -
cystathionine gamma-synthase | L-cysteine + O-acetyl-L-homoserine -> acetate + H+ + L-cystathionine | cytoplasm | 2.5.1.48 | MET7_SCHPO | -
cystathionine b-lyase | H2O + L-cystathionine -> ammonium + L-homocysteine + pyruvate | cytoplasm | 4.4.1.8 | CBL_SCHPO | -
5-methyltetrahydropteroyltriglutamate-homocysteine S-methyltransferase | 5-methyltetrahydropteroyltri-L-glutamic acid + L-homocysteine -> L-methionine + tetrahydropteroyltri-L-glutamic acid | cytoplasm | 2.1.1.14 | METE_SCHPO | -
methionine adenosyltransferase | ATP + H2O + L-methionine -> diphosphate + phosphate + S-adenosyl-L-methionine | cytoplasm | 2.5.1.6 | METK_SCHPO | -
methionine synthase | 5-methyltetrahydrofolate + L-homocysteine -> H+ + L-methionine + THF | cytoplasm | 2.1.1.14 | METE_SCHPO | -
O-succinylhomoserine lyase (L-cysteine) | L-cysteine + O-succinyl-L-homoserine <-> H+ + L-cystathionine + succinate | cytoplasm | 4.4.1.1 | MET7_SCHPO | -
glycine hydroxymethyltransferase | L-serine + THF <-> 5,10-methylenetetrahydrofolate + H2O + L-glycine | mitochondrion | 2.1.2.1 | GLYD_SCHPO or GLYM_SCHPO | -
homocitrate synthase | 2-oxoglutarate + acetyl-CoA + H2O -> coenzyme A + H+ + homocitrate | nucleus | 2.3.3.14 | HOSM_SCHPO | -
indole-3-glycerol-phosphate synthase | 1-(2-carboxyphenylamino)-1-deoxy-D-ribulose 5-phosphate + H+ -> 1-C-(indol-3-yl)glycerol 3-phosphate + carbon dioxide + H2O | cytoplasm | 4.1.1.48, 4.1.3.27 | TRPG_SCHPO | -
isocitrate dehydrogenase (NADP+), peroxisomal | isocitrate + NADP(+) -> 2-oxoglutarate + carbon dioxide + NADPH | peroxisome | 1.1.1.42 | IDHP_SCHPO | -
aspartate transaminase | 2-oxoglutarate + L-aspartate <-> L-glutamate + oxaloacetate | peroxisome | 2.6.1.1 | AATC_SCHPO | -
tyrosine transaminase | 3-(4-hydroxyphenyl)pyruvate + L-glutamate -> 2-oxoglutarate + L-tyrosine | peroxisome | 2.6.1.1 | AATC_SCHPO | -
L-erythro-4-hydroxyglutamate:2-oxoglutarate aminotransferase | 2-oxoglutarate + erythro-4-hydroxy-L-glutamic acid -> 4-hydroxy-2-oxoglutarate + L-glutamate | peroxisome | 2.6.1.1 | AATC_SCHPO | -
citrate synthase, peroxisomal | acetyl-CoA + H2O + oxaloacetate -> citrate + coenzyme A + H+ | peroxisome | 2.3.3.16 | CISY_SCHPO | -
L-allo-threonine aldolase | L-allothreonine -> acetaldehyde + L-glycine | cytoplasm | 4.1.2.48 | GLY1_SCHPO | -
L-hydroxyproline reductase (NADP) | 1-pyrroline-3-hydroxy-5-carboxylic acid + 2 H+ + NADPH -> L-proline + NADP(+) | cytoplasm | 1.5.1.2 | P5CR_SCHPO | -
L-threonine deaminase | L-threonine -> 2-oxobutanoate + ammonium | mitochondrion | 4.3.1.19 | THDH_SCHPO | -
O-acetylhomoserine (thiol)-lyase | methanethiol + O-acetyl-L-homoserine -> acetate + H+ + L-methionine | cytoplasm | 2.5.1.47, 2.5.1.49 | CYSD_SCHPO | -
O-acetylhomoserine (thiol)-lyase | hydrogen sulfide + O-acetyl-L-homoserine -> acetate + H+ + L-homocysteine | cytoplasm | 2.5.1.47, 2.5.1.49 | CYSD_SCHPO | -
pyrroline-5-carboxylate reductase | 1-pyrroline-5-carboxylate + 2 H+ + NADPH -> L-proline + NADP(+) | cytoplasm | 1.5.1.2 | P5CR_SCHPO | -
ribose-5-phosphate isomerase | D-ribulose 5-phosphate <-> ribose-5-phosphate | cytoplasm | 5.3.1.6 | RPIA_SCHPO | -
phosphoribosylpyrophosphate synthetase | ATP + ribose-5-phosphate -> AMP + H+ + PRPP | cytoplasm | 2.7.6.1 | (KPR1_SCHPO and KPR2_SCHPO) or (KPR2_SCHPO and KPR5_SCHPO) | -
ATP phosphoribosyltransferase | ATP + PRPP -> 5-phosphoribosyl-ATP + diphosphate | cytoplasm | 2.4.2.17 | HIS1_SCHPO | -
phosphoribosyl-ATP pyrophosphatase | 5-phosphoribosyl-ATP + H2O -> 1-(5-phosphoribosyl)-5'-AMP + diphosphate + H+ | cytoplasm | 1.1.1.23, 3.5.4.19, 3.6.1.31 | HISX_SCHPO or HIS2_SCHPO | -
phosphoribosyl-AMP cyclohydrolase | 1-(5-phosphoribosyl)-5'-AMP + H2O -> 1-(5-phospho-D-ribosyl)-5-[(5-phospho-D-ribosylamino)methylideneamino]imidazole-4-carboxamide | cytoplasm | 1.1.1.23, 3.5.4.19, 3.6.1.31 | HISX_SCHPO or HIS2_SCHPO | -
1-(5-phosphoribosyl)-5-[(5-phosphoribosylamino)methylideneamino)imidazole-4-carboxamide isomerase | 1-(5-phospho-D-ribosyl)-5-[(5-phospho-D-ribosylamino)methylideneamino]imidazole-4-carboxamide -> 5-[(5-phospho-1-deoxy-D-ribulos-1-ylamino)methylideneamino]-1-(5-phospho-D-ribosyl)imidazole-4-carboxamide | cytoplasm | 5.3.1.16 | HIS4_SCHPO | -
ribulose 5-phosphate 3-epimerase | D-ribulose 5-phosphate <-> D-xylulose 5-phosphate | cytoplasm | 5.1.3.1 | RPE_SCHPO | -
arginase | H2O + L-arginine -> ornithine + urea | cytoplasm | 3.5.3.1 | ARGI2_SCHPO or ARGI2_SCHPO | -
ornithine carbamoyltransferase | carbamoyl phosphate + ornithine -> H+ + L-citrulline + phosphate | cytoplasm | 2.1.3.3 | OTC_SCHPO | -
argininosuccinate synthase | ATP + L-aspartate + L-citrulline <-> (N(omega)-L-arginino)succinic acid + AMP + diphosphate + H+ | cytoplasm | 6.3.4.5 | ASSY_SCHPO | -
argininosuccinate lyase | (N(omega)-L-arginino)succinic acid <-> fumarate + L-arginine | cytoplasm | 4.3.2.1 | SYNC_SCHPO or ARLZ_SCHPO or ARLY_SCHPO | -

Genes: HIS4_SCHPO, ILV6_SCHPO, ILVB_SCHPO, YDT4_SCHPO, AATR2_SCHPO, AATR3_SCHPO, AATR1_SCHPO, AROF_SCHPO, AROG_SCHPO, LEUC_SCHPO, LEU1_SCHPO, NUP_SCHPO, LYS4_SCHPO, BCA1_SCHPO, ARO1_SCHPO, LEU3_SCHPO, THRC_SCHPO, METE_SCHPO, ILV5_SCHPO, ARG56_SCHPO, ARGD_SCHPO, TRPD_SCHPO, TRPE_SCHPO, TRPG_SCHPO, ARGI2_SCHPO, SYNC_SCHPO, ARLZ_SCHPO, ARLY_SCHPO, ASSY_SCHPO, AK_SCHPO, AATC_SCHPO, AATM_SCHPO, DHAS_SCHPO, HIS1_SCHPO, CHMU_SCHPO, AROC_SCHPO, ACON2_SCHPO, ACON_SCHPO, CISY_SCHPO, CBL_SCHPO, MET7_SCHPO, CYSD_SCHPO, ALF_SCHPO, ILV3_SCHPO, PMGY_SCHPO, ENO12_SCHPO, ENO11_SCHPO, PROB_SCHPO, GLT1_SCHPO, PROA_SCHPO, GLNA_SCHPO, G3P1_SCHPO, GLYD_SCHPO, GLYM_SCHPO, HISX_SCHPO, HIS2_SCHPO, HIS9_SCHPO, HIS8_SCHPO, HOSM_SCHPO, LYS12_SCHPO, DHOM_SCHPO, KHSE_SCHPO, HIS5_SCHPO, HIS7_SCHPO, IDH1_SCHPO, IDH2_SCHPO, IDHP_SCHPO, ALAT_SCHPO, GLY1_SCHPO, P5CR_SCHPO, THDH_SCHPO, METK_SCHPO, NAGS_SCHPO, ARGJ_SCHPO, OTC_SCHPO, PFKA_SCHPO, SERA_SCHPO, PGK_SCHPO, YFFL_SCHPO, KPR1_SCHPO, KPR2_SCHPO, KPR5_SCHPO, SERB_SCHPO, SERC_SCHPO, PHA2_SCHPO, PYC_SCHPO, KPYK_SCHPO, RPIA_SCHPO, RPE_SCHPO, LYS1_SCHPO, LYS9_SCHPO, TAL1_SCHPO, TKT_SCHPO, TPIS_SCHPO, TRP_SCHPO